Organism: Glaucidium brasilianum. Proteins placed by automatic annotation (unreviewed entries).

Member: glycogen(starch) synthase (EC 2.4.1.11). Genes: Gys2 (GLABRA_R09987, A0A7L0S8M5)
  [(1->4)-alpha-D-glucosyl](n) + UDP-alpha-D-glucose = [(1->4)-alpha-D-glucosyl](n+1) + UDP + H(+) [RHEA:18549]
Member: UTP--glucose-1-phosphate uridylyltransferase (EC 2.7.7.9). Genes: Ugp2 (GLABRA_R12779, A0A7L0RW43)
  alpha-D-glucose 1-phosphate + UTP + H(+) = UDP-alpha-D-glucose + diphosphate [RHEA:19889]

Pathway: glycogen biosynthesis (glycan biosynthesis) in Glaucidium brasilianum.
